Butanoate metabolism - Egibacter rhizosphaerae
KEGG pathway erz00650
Organism: Egibacter rhizosphaerae (Prokaryotes > Bacteria > Actinomycetota > Egibacter)
The steps and any description are KEGG's general ones. This genome's genes are matched to them by orthology.
Class: Metabolism > Carbohydrate metabolism

[GABA (gamma-Aminobutyrate) shunt (module M00027, partly present)]
(1) L-Glutamate => 4-Aminobutanoate. Reaction R00261. No gene is listed for this step.
(2) 4-Aminobutanoate <=> Succinate semialdehyde. 4-Aminobutanoate + 2-Oxoglutarate <=> Succinate semialdehyde + L-Glutamate (R01648, EC 2.6.1.19). Catalysed by 4-aminobutyrate aminotransferase: ER308_05790.
(3) Succinate semialdehyde => Succinate. Succinate semialdehyde + NAD+ + H2O <=> Succinate + NADH + H+ (R00713, EC 1.2.1.16). Catalysed by succinate-semialdehyde dehydrogenase / glutarate-semialdehyde dehydrogenase: ER308_18905, ER308_02555, ER308_13845, ER308_15885. Alternatively: Succinate semialdehyde + NADP+ + H2O <=> Succinate + NADPH + H+ (R00714, EC 1.2.1.16, 1.2.1.79). Catalysed by succinate-semialdehyde dehydrogenase / glutarate-semialdehyde dehydrogenase: ER308_18905, ER308_02555, ER308_13845, ER308_15885.

[Further reactions]
Acetyl-CoA <=> Acetoacetyl-CoA. 2 Acetyl-CoA <=> CoA + Acetoacetyl-CoA (R00238, EC 2.3.1.9). Catalysed by acetyl-CoA C-acetyltransferase: ER308_02400, ER308_05830.
(S)-3-Hydroxy-3-methylglutaryl-CoA => Acetoacetate + Acetyl-CoA. (S)-3-Hydroxy-3-methylglutaryl-CoA <=> Acetyl-CoA + Acetoacetate (R01360, EC 4.1.3.4). Catalysed by hydroxymethylglutaryl-CoA lyase: ER308_15240.
Propan-2-ol <=> Acetone. Propan-2-ol + NAD+ <=> Acetone + NADH + H+ (R10703, EC 1.1.1.-). Catalysed by alcohol dehydrogenase: ER308_20075.
Succinate <=> Fumarate. Quinone + Succinate <=> Hydroquinone + Fumarate (R02164, EC 1.3.5.1). Catalysed by succinate dehydrogenase flavoprotein subunit: ER308_14455, ER308_18160; succinate dehydrogenase iron-sulfur subunit: ER308_14450; succinate dehydrogenase cytochrome b subunit: ER308_14460.
(R)-Malate <=> Pyruvate. (R)-Malate + NAD+ <=> Pyruvate + CO2 + NADH + H+ (R00215, EC 1.1.1.83). Catalysed by tartrate dehydrogenase/decarboxylase / D-malate dehydrogenase: ER308_02655.
Pyruvate => (S)-2-Acetolactate. (S)-2-Acetolactate + CO2 <=> 2 Pyruvate (R00226, EC 2.2.1.6). Catalysed by acetolactate synthase I/II/III large subunit: ER308_10240, ER308_18925, ER308_15345, ER308_05405, ER308_01810, ER308_14000; acetolactate synthase I/III small subunit: ilvN (ER308_05400).
(R)-Acetoin <=> (R,R)-Butane-2,3-diol. (R,R)-Butane-2,3-diol + NAD+ <=> (R)-Acetoin + NADH + H+ (R02946, EC 1.1.1.4). Catalysed by (R,R)-butanediol dehydrogenase / meso-butanediol dehydrogenase / diacetyl reductase: ER308_15805; meso-butanediol dehydrogenase / (S,S)-butanediol dehydrogenase / diacetyl reductase: ER308_02045.
Diacetyl => (R)-Acetoin. (R)-Acetoin + NAD+ <=> Diacetyl + NADH + H+ (R02855, EC 1.1.1.303). Catalysed by (R,R)-butanediol dehydrogenase / meso-butanediol dehydrogenase / diacetyl reductase: ER308_15805; meso-butanediol dehydrogenase / (S,S)-butanediol dehydrogenase / diacetyl reductase: ER308_02045.
Diacetyl => (S)-Acetoin. Diacetyl + NADH + H+ <=> (S)-Acetoin + NAD+ (R09078, EC 1.1.1.304). Catalysed by meso-butanediol dehydrogenase / (S,S)-butanediol dehydrogenase / diacetyl reductase: ER308_02045.
(S)-Acetoin <=> (S,S)-Butane-2,3-diol. (S,S)-Butane-2,3-diol + NAD+ <=> (S)-Acetoin + NADH + H+ (R03707, EC 1.1.1.76). Catalysed by meso-butanediol dehydrogenase / (S,S)-butanediol dehydrogenase / diacetyl reductase: ER308_02045.
Pyruvate => Acetyl-CoA. 2 Reduced ferredoxin + Acetyl-CoA + CO2 + 2 H+ <=> 2 Oxidized ferredoxin + Pyruvate + CoA (R01196, EC 1.2.7.11). Catalysed by 2-oxoglutarate/2-oxoacid ferredoxin oxidoreductase subunit alpha: ER308_10370, ER308_00630; 2-oxoglutarate/2-oxoacid ferredoxin oxidoreductase subunit beta: ER308_10365, ER308_00625.
Butanal => Butanoyl-CoA. Butanal + CoA + NAD+ <=> Butanoyl-CoA + NADH + H+ (R01172, EC 1.2.1.10). Catalysed by acetaldehyde dehydrogenase: ER308_02430.
Crotonoyl-CoA <=> (S)-3-Hydroxybutanoyl-CoA. (S)-3-Hydroxybutanoyl-CoA <=> Crotonoyl-CoA + H2O (R03026, EC 4.2.1.150, 4.2.1.17). Catalysed by enoyl-CoA hydratase: ER308_08240; short-chain-enoyl-CoA hydratase: ER308_17315, ER308_02645.
(S)-3-Hydroxybutanoyl-CoA <=> Acetoacetyl-CoA. (S)-3-Hydroxybutanoyl-CoA + NADP+ <=> Acetoacetyl-CoA + NADPH + H+ (R01976, EC 1.1.1.157). Catalysed by 3-hydroxybutyryl-CoA dehydrogenase: ER308_02335.
Maleic acid <=> Fumarate (R01087, EC 5.2.1.1). Catalysed by maleate isomerase: ER308_13185.
Vinylacetyl-CoA <=> Crotonoyl-CoA (R03031, EC 5.3.3.3). Catalysed by 4-hydroxybutyryl-CoA dehydratase / vinylacetyl-CoA-Delta-isomerase: ER308_02395.
2-Hydroxyglutarate <=> 2-Hydroxyglutaryl-CoA. Acetyl-CoA + 2-Hydroxyglutarate <=> Acetate + 2-Hydroxyglutaryl-CoA (R04000, EC 2.8.3.12). Catalysed by glutaconate CoA-transferase, subunit A: ER308_16415; glutaconate CoA-transferase, subunit B: ER308_16410.
4-Hydroxybutyryl-CoA <=> Crotonoyl-CoA. 4-Hydroxybutyryl-CoA <=> Crotonoyl-CoA + H2O (R10782, EC 4.2.1.120). Catalysed by 4-hydroxybutyryl-CoA dehydratase / vinylacetyl-CoA-Delta-isomerase: ER308_02395.
meso-2,3-Butanediol <=> (S)-Acetoin. meso-2,3-Butanediol + NAD+ <=> (S)-Acetoin + NADH + H+ (R10504, EC 1.1.1.-). Catalysed by (R,R)-butanediol dehydrogenase / meso-butanediol dehydrogenase / diacetyl reductase: ER308_15805.
meso-2,3-Butanediol <=> (R)-Acetoin. meso-2,3-Butanediol + NAD+ <=> (R)-Acetoin + NADH + H+ (R10505, EC 1.1.1.-). Catalysed by meso-butanediol dehydrogenase / (S,S)-butanediol dehydrogenase / diacetyl reductase: ER308_02045.
